L-leucine biosynthesis in Gemmatirosa kalamazoonensis

Class: Amino-acid biosynthesis. Proteins placed by automatic annotation (unreviewed entries).

Sub-pathway: L-leucine from 3-methyl-2-oxobutanoate
Step 1 of 4: 2-isopropylmalate synthase (EC 2.3.3.13). Genes: leuA (J421_4809, W0RMS4)
  3-methyl-2-oxobutanoate + acetyl-CoA + H2O = (2S)-2-isopropylmalate + CoA + H(+) [RHEA:21524]
Step 2 of 4: 3-isopropylmalate dehydratase (EC 4.2.1.33). Genes: J421_4807 (W0RPC6), leuC (J421_4808, W0RRX7)
  (2R,3S)-3-isopropylmalate = (2S)-2-isopropylmalate [RHEA:32287]
Step 3 of 4: 3-isopropylmalate dehydrogenase (EC 1.1.1.85). Genes: leuB (J421_4806, W0RNM5)
  (2R,3S)-3-isopropylmalate + NAD(+) = 4-methyl-2-oxopentanoate + CO2 + NADH [RHEA:32271]
Step 4 of 4: branched-chain-amino-acid transaminase (EC 2.6.1.42). Genes: ilvE (J421_1321, W0RHH8)
  L-isoleucine + 2-oxoglutarate = (S)-3-methyl-2-oxopentanoate + L-glutamate [RHEA:24801]
  L-leucine + 2-oxoglutarate = 4-methyl-2-oxopentanoate + L-glutamate [RHEA:18321]
  L-valine + 2-oxoglutarate = 3-methyl-2-oxobutanoate + L-glutamate [RHEA:24813]
Step 4 of 4: branched-chain-amino-acid transaminase (EC 2.6.1.42). Genes: ilvE (J421_4802, W0RPC1)
  L-isoleucine + 2-oxoglutarate = (S)-3-methyl-2-oxopentanoate + L-glutamate [RHEA:24801]
  L-valine + 2-oxoglutarate = 3-methyl-2-oxobutanoate + L-glutamate [RHEA:24813]
  L-leucine + 2-oxoglutarate = 4-methyl-2-oxopentanoate + L-glutamate [RHEA:18321]
